A KEGG organism pathway
Organism: Herbaspirillum seropedicae SmR1 (Prokaryotes > Bacteria > Betaproteobacteria > Herbaspirillum)
Genes are placed on KEGG's reference pathway by orthology. The organism may not use every step.

## Reactions
* Succinate + Quinone => Fumarate + Hydroquinone. Quinone + Succinate <=> Hydroquinone + Fumarate (R02164, EC 1.3.5.1). Catalysed by succinate dehydrogenase flavoprotein subunit: sdhA (Hsero_2973); succinate dehydrogenase iron-sulfur subunit: sdhB (Hsero_2972); succinate dehydrogenase cytochrome b subunit: sdhC (Hsero_2974).
* Ubiquinone + NADH + H+ => Ubiquinol + NAD+. Ubiquinone + NADH + H+ + 4 H+ <=> Ubiquinol + NAD+ + 4 H+ (R11945, EC 7.1.1.2). Catalysed by NADH-quinone oxidoreductase subunit A: nuoA (Hsero_1767); NADH-quinone oxidoreductase subunit B: nuoB (Hsero_1768); NADH-quinone oxidoreductase subunit C: nuoC (Hsero_1769); NADH-quinone oxidoreductase subunit D: nuoD (Hsero_1770); NADH-quinone oxidoreductase subunit E: nuoE (Hsero_1771); NADH-quinone oxidoreductase subunit F: nuoF (Hsero_1772); NADH-quinone oxidoreductase subunit G: nuoG (Hsero_1773); NADH-quinone oxidoreductase subunit H: nuoH (Hsero_1774); NADH-quinone oxidoreductase subunit I: nuoI (Hsero_1775); NADH-quinone oxidoreductase subunit J: nuoJ (Hsero_1776); NADH-quinone oxidoreductase subunit K: nuoK (Hsero_1777); NADH-quinone oxidoreductase subunit L: nuoL (Hsero_1778); NADH-quinone oxidoreductase subunit M: nuoM (Hsero_1779); NADH-quinone oxidoreductase subunit N: nuoN (Hsero_1780).

## Other genes on the map
* ndh (Hsero_1756): NADH dehydrogenase, FAD-containing subunit, protein; cytochrome c reductase protein [K03885; EC 1.6.5.9]
* petA (Hsero_4049): transmembrane ubiquinol-cytochrome C reductase (Iron-sulfur subunit) oxidoreductase protein [K00411; EC 7.1.1.8]
* petB (Hsero_4048): cytochrome b subunit transmembrane protein [K00412]
* petC (Hsero_4047): cytochrome c1 precursor transmembrane protein [K00413]
* ctaB (Hsero_4152): protoheme IX farnesyltransferase (heme O synthase) transmembrane protein [K02257; EC 2.5.1.141]
* cyoD (Hsero_2461): ubiquinol oxidase subunit IV protein [K02300]
* coxC (Hsero_4157): cytochrome c oxidase subunit III transmembrane protein [K02276; EC 7.1.1.9]
* coxB (Hsero_2310): cytochrome c oxidase polypeptide II precursor (cytochrome aa3 subunit 2) transmembrane protein [K02276; EC 7.1.1.9]
* coxA (Hsero_4160): cytochrome c oxidase polypeptide I (cytochrome aa3 subunit 1) transmembrane protein [K02274; EC 7.1.1.9]
* coxA (Hsero_2311): cytochrome c oxidase polypeptide I (cytochrome aa3 subunit 1) transmembrane protein [K02274, K15408; EC 7.1.1.9, 7.1.1.9]
* coxB (Hsero_4161): cytochrome c oxidase polypeptide II precursor (cytochrome aa3 subunit 2) transmembrane protein [K02275; EC 7.1.1.9]
* coxB (Hsero_2312): cytochrome c oxidase polypeptide II precursor (cytochrome aa3 subunit 2) transmembrane protein [K02275; EC 7.1.1.9]
* coxG (Hsero_4159): cytochrome C oxidase assembly transmembrane protein [K02258]
* ctaA (Hsero_4153): heme O oxygenase (cytochrome aa3-controlling) transmembrane protein [K02259; EC 1.17.99.9]
* fixN (Hsero_3203): cbb3-type cytochrome c oxidase, subunit I transmembrane protein [K00404; EC 7.1.1.9]
* fixO (Hsero_3202): cbb3-type cytochrome c oxidase, subunit II transmembrane protein [K00405]
* fixP (Hsero_3201): cbb3-type cytochrome c oxidase, subunit III transmembrane protein [K00406]
* cyoC (Hsero_2462): cytochrome o ubiquinol oxidase subunit III protein [K02299]
* cyoB (Hsero_2463): cytochrome o ubiquinol oxidase subunit I protein [K02298; EC 7.1.1.3]
* cyoA (Hsero_2464): cytochrome o ubiquinol oxidase subunit II protein [K02297; EC 7.1.1.3]
* cydA (Hsero_3057): cytochrome bd-type quinol oxidase, subunit 1, protein [K00425; EC 7.1.1.7]
* cydB (Hsero_3058): cytochrome bd-type quinol oxidase, subunit 2, protein [K00426; EC 7.1.1.7]
* Hsero_4622: cytochrome c2 protein [K08738]
* Hsero_1104: cytochrome c551/c552 transmembrane protein [K08738]
* Hsero_2308: cytochrome c1 protein [K08738]
* atpA (Hsero_4364): F0F1-type ATP synthase, alpha subunit protein [K02111; EC 7.1.2.2, 7.2.2.1]
* atpD (Hsero_4362): F0F1-type ATP synthase, beta subunit protein [K02112; EC 7.1.2.2, 7.2.2.1]
* atpG (Hsero_4363): F0F1-type ATP synthase, gamma subunit protein [K02115]
* atpH (Hsero_4365): F0F1-type ATP synthase, delta subunit [K02113]
* atpC (Hsero_4361): F0F1-type ATP synthase, epsilon subunit protein [K02114]
* atpB (Hsero_4368): F0F1-type ATP synthase, subunit a protein [K02108]
* atpF (Hsero_4366): F0F1-type ATP synthase, subunit b protein [K02109]
* atpE (Hsero_4367): F0F1-type ATP synthase, subunit c protein [K02110]
* ppa (Hsero_2920): inorganic pyrophosphatase protein [K01507; EC 3.6.1.1]
* ppk (Hsero_1254): polyphosphate kinase protein [K00937; EC 2.7.4.1]
* Hsero_3790: conserved hypothetical protein [K22468; EC 2.7.4.34]

This pathway is Oxidative phosphorylation - Herbaspirillum seropedicae SmR1.
KEGG pathway hse00190
Class: Metabolism > Energy metabolism

## Modules complete in this genome
* NADH:quinone oxidoreductase, prokaryotes (M00144)
* Cytochrome bc1 complex respiratory unit (M00151)
* Cytochrome c oxidase, prokaryotes (M00155)
* Cytochrome o ubiquinol oxidase (M00417)
* F-type ATPase, prokaryotes and chloroplasts (M00157)
